# Solute transport > carrier-mediated transport > MOP superfamily > MATE family > metabolite transporter (DTX)

Organism: Beta vulgaris subsp. vulgaris
Source: MapMan bin assignment (MapMan store resource 534)

Genes assigned to this bin (37):
bv1_000660_mpuq, bv1_004390_xiqq, bv1_007910_ycni, bv1_008230_xjsc, bv1_013330_jxeu, bv3_053620_gntg, bv3_053630_jhrd, bv3_066530_wtnr, bv4_082540_dkgr, bv4_082550_cdzx, bv4_082570_riot, bv4_082590_titd, bv5_101100_qmyk, bv5_101800_htur, bv5_112090_hzqc, bv5_112170_hauz, bv5_124870_ydpo, bv5_126270_czqi, bv6_135700_gahd, bv6_138860_fzyg, bv6_138870_pzec, bv6_138880_isfm, bv6_138890_erjw, bv6_138910_fdtp, bv6_142980_tift,
bv6_142990_cmqk, bv6_148220_sazt, bv6_154760_nipz, bv7_157310_kkqn, bv7_166070_adiu, bv7_166080_kawe, bv7_166100_gmtn, bv8_188120_rrfn, bv8_197610_twij, bv8_200590_ntfp, bv9_203770_oixo, bv_003350_iuqc

Identifier: 24.2.4.1.1
Parent bin: Solute transport > carrier-mediated transport > MOP superfamily > MATE family
